Path2Models BMID000000141179: D-Arginine and D-ornithine metabolism
Organism: Cryptosporidium parvum (strain Iowa II)
2 reactions.
The model assigns no subsystems; reactions are grouped by the KEGG pathway of their KEGG reaction, so a group may be only a fragment of its pathway. Arrows are two-way because the pipeline did not curate directions.

reaction | equation | compartment | EC | gene rule | PMID
ornithine racemase | L-ornithinium(1+) <-> D-ornithinium(1+) | intracellular | 5.1.1.10, 5.1.1.12, 5.1.1.9 | - | -
D-Ornithine 4,5-aminomutase | D-ornithinium(1+) <-> (2R,4S)-2,4-diazaniumylpentanoate | intracellular | 5.4.3.5 | - | -